Organism: Azospirillum ramasamyi. Proteins placed by automatic annotation (unreviewed entries).

Sub-pathway: xanthine from guanine
Step 1 of 1: guanine deaminase (EC 3.5.4.3). Genes: guaD (DM194_22455, A0A2U9SBZ5)
  guanine + H2O + H(+) = xanthine + NH4(+) [RHEA:14665]

Pathway: guanine degradation (purine metabolism) in Azospirillum ramasamyi.
